One subsystem of Path2Models BMID000000140992, a genome-scale metabolic model of Haliangium ochraceum (strain DSM 14365 / JCM 11303 / SMP-2): 19 reactions and 22 genes.
The model assigns no subsystems; reactions are grouped by the KEGG pathway of their KEGG reaction, so a group may be only a fragment of its pathway. Arrows are two-way because the pipeline did not curate directions.

1. Succinate-semialdehyde:NADP+ oxidoreductase, EC 1.2.1.16, 1.2.1.79
   2 H(+) + succinate(2-) + NADPH <-> 4-oxobutanoate + H2O + NADP(+)  (intracellular)
   Genes: Hoch_2695 or MetaCyc_GI43_4403_MONOMER

2. Succinate-semialdehyde:NAD+ oxidoreductase, EC 1.2.1.16, 1.2.1.24
   2 H(+) + NADH(2-) + succinate(2-) <-> 4-oxobutanoate + H2O + NAD(+)  (intracellular)
   Genes: Hoch_2695

3. 3,4-dihydroxyphenylethyleneglycol:NAD+ oxidoreductase, EC 1.1.1.1
   3,4-dihydroxyphenylethyleneglycol + NAD(+) <-> H(+) + NADH(2-) + 3,4-dihydroxymandelaldehyde  (intracellular)
   Genes: Hoch_5737

4. 4-[(1R)-2-Amino-1-hydroxyethyl]-1,2-benzenediol:oxygen oxidoreductase(deaminating)(flavin-containing), EC 1.4.3.4
   H(+) + H2O + dioxygen + noradrenaline <-> H(+) + NH4(+) + 3,4-dihydroxymandelaldehyde + hydrogen peroxide  (intracellular)
   Genes: Hoch_5789

5. 4-[(1R)-1-Hydroxy-2-(methylamino)ethyl]-1,2-benzenediol:oxygen oxidoreductase(deaminating)(flavin-containing), EC 1.4.3.4
   H2O + R-adrenaline + dioxygen <-> 3,4-dihydroxymandelaldehyde + hydrogen peroxide + methylammonium  (intracellular)
   Genes: Hoch_5789

6. L-Metanephrine:oxygen oxidoreductase (deaminating) (flavin-containing), EC 1.4.3.4
   H(+) + H2O + dioxygen + Metanephrine <-> H(+) + 3-methoxy-4-hydroxyphenylglycolaldehyde + hydrogen peroxide + methylammonium  (intracellular)
   Genes: Hoch_5789

7. L-Normetanephrine:oxygen oxidoreductase (deaminating) (copper-containing), EC 1.4.3.4
   H2O + dioxygen + L-Normetanephrine <-> NH4(+) + 3-methoxy-4-hydroxyphenylglycolaldehyde + hydrogen peroxide  (intracellular)
   Genes: Hoch_5789

8. 4-(2-Aminoethyl)-1,2-benzenediol:oxygen oxidoreductase(deaminating)(flavin-containing), EC 1.4.3.21, 1.4.3.4, 1.4.3.6, 1.4.9.2
   H2O + dopamine + dioxygen <-> 3,4-dihydroxyphenylacetaldehyde + NH4(+) + hydrogen peroxide  (intracellular)
   Genes: Hoch_5789

9. 3-Methoxytyramine:oxygen oxidoreductase (deaminating) (copper-containing), EC 1.4.3.4
   H2O + 3-methoxytyramine + dioxygen <-> NH4(+) + hydrogen peroxide + (4-hydroxy-3-methoxyphenyl)acetaldehyde  (intracellular)
   Genes: Hoch_5789

10. Tyramine:oxygen oxidoreductase(deaminating)(flavin-containing), EC 1.4.3.21, 1.4.3.22, 1.4.3.4, 1.4.3.6, 1.4.9.2
   H2O + dioxygen + tyramine <-> NH4(+) + hydrogen peroxide + (4-hydroxyphenyl)acetaldehyde  (intracellular)
   Genes: Hoch_5789

11. 4-Hydroxyphenylethanol:NAD+ oxidoreductase, EC 1.1.1.1, 1.1.1.90
   H(+) + NADH(2-) + (4-hydroxyphenyl)acetaldehyde <-> 2-(4-hydroxyphenyl)ethanol + NAD(+)  (intracellular)
   Genes: Hoch_1664

12. L-Tyrosine:oxygen oxidoreductase (deaminating), EC 1.4.3.2
   H(+) + H2O + dioxygen + L-tyrosine zwitterion <-> H(+) + NH4(+) + 3-(4-hydroxyphenyl)pyruvate + hydrogen peroxide  (intracellular)
   Genes: Hoch_0106 or Hoch_3273 or Hoch_4968 or Hoch_5530

13. 4-Hydroxyphenylpyruvate:oxygen oxidoreductase (hydroxylating,decarboxylating), EC 1.13.11.27
   CO(2) + homogentisate <-> 3-(4-hydroxyphenyl)pyruvate + dioxygen  (intracellular)
   Genes: Hoch_6297 or Hoch_6553 or MetaCyc_GI43_6342_MONOMER or MetaCyc_GI43_6601_MONOMER

14. L-tyrosine:2-oxoglutarate aminotransferase, EC 2.6.1.1, 2.6.1.5, 2.6.1.57, 2.6.1.9
   2-oxoglutarate + L-tyrosine zwitterion <-> 3-(4-hydroxyphenyl)pyruvate + L-glutamate  (intracellular)
   Genes: Hoch_4968 or Hoch_5530 or Hoch_0106 or Hoch_3273

15. L-tyrosine:pyruvate aminotransferase, EC 2.6.1.58
   pyruvate + L-tyrosine zwitterion <-> 3-(4-hydroxyphenyl)pyruvate + L-alanine zwitterion  (intracellular)
   Genes: Hoch_0106 or Hoch_3273 or Hoch_4968 or Hoch_5530

16. Homogentisate:oxygen 1,2-oxidoreductase (decyclizing), EC 1.13.11.5
   H(+) + 4-maleylacetoacetate <-> homogentisate + dioxygen  (intracellular)
   Genes: Hoch_6552 or MetaCyc_GI43_5870_MONOMER or MetaCyc_GI43_6600_MONOMER

17. 4-Maleylacetoacetate cis-trans-isomerase, EC 5.2.1.2
   4-maleylacetoacetate <-> 4-fumarylacetoacetate(2-)  (intracellular)
   Genes: Hoch_6554 or MetaCyc_GI43_6602_MONOMER

18. 4-fumarylacetoacetate fumarylhydrolase, EC 3.7.1.2
   H2O + 4-fumarylacetoacetate(2-) <-> H(+) + acetoacetate + fumarate(2-)  (intracellular)
   Genes: Hoch_6555 or MetaCyc_GI43_6229_MONOMER or MetaCyc_GI43_6603_MONOMER

19. 3-fumarylpyruvate fumarylhydrolase, EC 3.7.1.-, 3.7.1.20, 3.7.1.5
   H2O + 3-fumarylpyruvate <-> H(+) + pyruvate + fumarate(2-)  (intracellular)
   Genes: Hoch_6184

Genes: Hoch_6297, Hoch_6553, MetaCyc_GI43_6342_MONOMER, MetaCyc_GI43_6601_MONOMER, Hoch_2695, MetaCyc_GI43_4403_MONOMER, Hoch_5789, Hoch_5737, Hoch_6554, MetaCyc_GI43_6602_MONOMER, Hoch_6552, MetaCyc_GI43_5870_MONOMER, MetaCyc_GI43_6600_MONOMER, Hoch_4968, Hoch_5530, Hoch_0106, Hoch_3273, Hoch_1664, Hoch_6555, MetaCyc_GI43_6229_MONOMER, MetaCyc_GI43_6603_MONOMER, Hoch_6184

Subsystem: Tyrosine metabolism